Pathway: Streptomycin biosynthesis - Rickettsia canadensis CA410
KEGG pathway rcc00521
Organism: Rickettsia canadensis CA410 (Prokaryotes > Bacteria > Alphaproteobacteria > Rickettsia)
Projected from a reference pathway through KEGG orthologs, so not all of it need apply to this organism.
Class: Metabolism > Biosynthesis of other secondary metabolites

Streptomycin is an aminocyclitol-aminoglycoside antibiotic produced by Streptomyces griseus. Streptomycin consists of aminocyclitol (streptidine), 6-deoxyhexose (streptose), and N-methyl-L-glucosamine moieties, which are formed by independent biosynthetic pathways. All of the moieties are derived from D-glucose. The streptidine moiety is synthesized via myo-inositol, which is then oxidized at C-1 and transaminated to give scyllo-inosamine. After phosphorylation, the compound is transamidinated by arginine. The same procedure is repeated at the C-3 position. The streptose moiety is made from D-glucose via a dTDP-glucose pathway. The exact biosynthetic route for the N-methyl-L-glucosamine moiety is unknown, though the biosynthetic gene cluster have been proposed.

Reactions:
dTDP-4-dehydro-beta-L-rhamnose => dTDP-L-rhamnose. dTDP-L-rhamnose + NADP+ <=> dTDP-4-dehydro-beta-L-rhamnose + NADPH + H+ (R02777, EC 1.1.1.133). Catalysed by dTDP-4-dehydrorhamnose reductase: RCA_03475.
1D-myo-Inositol 3-phosphate => myo-Inositol. 1D-myo-Inositol 3-phosphate + H2O <=> myo-Inositol + Orthophosphate (R01187, EC 3.1.3.25). Catalysed by myo-inositol-1(or 4)-monophosphatase: RCA_01305.
